Fatty acid beta-oxidation in Macaca fascicularis

Class: Lipid metabolism. Proteins placed by automatic annotation (unreviewed entries).

Member: carnitine O-palmitoyltransferase (EC 2.3.1.21). Genes: ENSMFAG00000023471.2 (G7PG77), Q4R7P0, ENSMFAG00000031988.2 (A0A2K5UZT4)
  (R)-carnitine + hexadecanoyl-CoA = O-hexadecanoyl-(R)-carnitine + CoA [RHEA:12661]
Member: carnitine O-palmitoyltransferase (EC 2.3.1.21). Genes: ENSMFAG00000031988.2 (A0A2K5UZU3)
  (R)-carnitine + hexadecanoyl-CoA = O-hexadecanoyl-(R)-carnitine + CoA [RHEA:12661]
  succinyl-CoA + L-lysyl-[protein] = N(6)-succinyl-L-lysyl-[protein] + CoA + H(+) [RHEA:16261]
Member: carnitine O-palmitoyltransferase (EC 2.3.1.21); carnitine O-octanoyltransferase (EC 2.3.1.137). Genes: ENSMFAG00000040882.2 (A0A805QHS9)
  (R)-carnitine + hexadecanoyl-CoA = O-hexadecanoyl-(R)-carnitine + CoA [RHEA:12661]
  octanoyl-CoA + (R)-carnitine = O-octanoyl-(R)-carnitine + CoA [RHEA:17177]
  4,8-dimethylnonanoyl-CoA + (R)-carnitine = O-4,8-dimethylnonanoyl-(R)-carnitine + CoA [RHEA:44860]
  (9Z)-tetradecenoyl-CoA + (R)-carnitine = O-(9Z)-tetradecenoyl-(R)-carnitine + CoA [RHEA:44848]
  eicosanoyl-CoA + (R)-carnitine = O-eicosanoyl-(R)-carnitine + CoA [RHEA:44844]
  dodecanoyl-CoA + (R)-carnitine = O-dodecanoyl-R-carnitine + CoA [RHEA:40279]
  tetradecanoyl-CoA + (R)-carnitine = O-tetradecanoyl-(R)-carnitine + CoA [RHEA:44832]
  (R)-carnitine + (9Z)-octadecenoyl-CoA = O-(9Z)-octadecenoyl-(R)-carnitine + CoA [RHEA:44856]
  (5Z)-tetradecenoyl-CoA + (R)-carnitine = O-(5Z)-tetradecenoyl-(R)-carnitine + CoA [RHEA:44852]
  decanoyl-CoA + (R)-carnitine = O-decanoyl-(R)-carnitine + CoA [RHEA:44828]
  (R)-carnitine + octadecanoyl-CoA = O-octadecanoyl-(R)-carnitine + CoA [RHEA:44840]
Member: carnitine O-palmitoyltransferase (EC 2.3.1.21). Genes: ENSMFAG00000039271.2 (A0A7N9D931)
  (R)-carnitine + hexadecanoyl-CoA = O-hexadecanoyl-(R)-carnitine + CoA [RHEA:12661]
  4,8-dimethylnonanoyl-CoA + (R)-carnitine = O-4,8-dimethylnonanoyl-(R)-carnitine + CoA [RHEA:44860]
Member: carnitine O-palmitoyltransferase (EC 2.3.1.21). Genes: ENSMFAG00000031988.2 (A0A7N9D5Z0)
  (R)-carnitine + hexadecanoyl-CoA = O-hexadecanoyl-(R)-carnitine + CoA [RHEA:12661]
  4,8-dimethylnonanoyl-CoA + (R)-carnitine = O-4,8-dimethylnonanoyl-(R)-carnitine + CoA [RHEA:44860]
  succinyl-CoA + L-lysyl-[protein] = N(6)-succinyl-L-lysyl-[protein] + CoA + H(+) [RHEA:16261]
Member: enoyl-CoA hydratase (EC 4.2.1.17); long-chain-3-hydroxyacyl-CoA dehydrogenase (EC 1.1.1.211). Genes: ENSMFAG00000039817.2 (A0A2K5WXU8)
  a (3S)-3-hydroxyacyl-CoA = a (2E)-enoyl-CoA + H2O [RHEA:16105]
  a 4-saturated-(3S)-3-hydroxyacyl-CoA = a (3E)-enoyl-CoA + H2O [RHEA:20724]
  (3S)-hydroxyhexadecanoyl-CoA + NAD(+) = 3-oxohexadecanoyl-CoA + NADH + H(+) [RHEA:31159]
  (3S)-hydroxydecanoyl-CoA + NAD(+) = 3-oxodecanoyl-CoA + NADH + H(+) [RHEA:31187]
  (3S)-hydroxyhexadecanoyl-CoA = (2E)-hexadecenoyl-CoA + H2O [RHEA:31163]
  (3S)-hydroxyoctanoyl-CoA + NAD(+) = 3-oxooctanoyl-CoA + NADH + H(+) [RHEA:31195]
  (3S)-3-hydroxydodecanoyl-CoA = (2E)-dodecenoyl-CoA + H2O [RHEA:31075]
  (3S)-hydroxyoctanoyl-CoA = (2E)-octenoyl-CoA + H2O [RHEA:31199]
  (3S)-hydroxytetradecanoyl-CoA + NAD(+) = 3-oxotetradecanoyl-CoA + NADH + H(+) [RHEA:31167]
  (3S)-3-hydroxydodecanoyl-CoA + NAD(+) = 3-oxododecanoyl-CoA + NADH + H(+) [RHEA:31179]
  a long-chain (3S)-3-hydroxy fatty acyl-CoA + NAD(+) = a long-chain 3-oxo-fatty acyl-CoA + NADH + H(+) [RHEA:52656]
  1'-[1,2-di-(9Z,12Z-octadecadienoyl)-sn-glycero-3-phospho]-3'-[1-(9Z,12Z-octadecadienoyl)-sn-glycero-3-phospho]-glycerol + (9Z,12Z)-octadecadienoyl-CoA = 1',3'-bis-[1,2-di-(9Z,12Z-octadecadienoyl)-sn-glycero-3-phospho]-glycerol + CoA [RHEA:43672]
  1'-[1,2-di-(9Z,12Z-octadecadienoyl)-sn-glycero-3-phospho]-3'-[1-(9Z,12Z-octadecadienoyl)-sn-glycero-3-phospho]-glycerol + hexadecanoyl-CoA = 1'-[1,2-di-(9Z,12Z-octadecadienoyl)-sn-glycero-3-phospho]-3'-[1-(9Z,12Z-octadecadienoyl)-2-hexadecanoyl-sn-glycero-3-phospho]-glycerol + CoA [RHEA:43680]
  1'-[1,2-di-(9Z,12Z-octadecadienoyl)-sn-glycero-3-phospho]-3'-[1-(9Z,12Z-octadecadienoyl)-sn-glycero-3-phospho]-glycerol + (9Z)-octadecenoyl-CoA = 1'-[1,2-di-(9Z,12Z-octadecadienoyl)-sn-glycero-3-phospho]-3'-[1-(9Z,12Z-octadecadienoyl)-2-(9Z-octadecenoyl)-sn-glycero-3-phospho]-glycerol + CoA [RHEA:43676]
Member: enoyl-CoA hydratase (EC 4.2.1.17); long-chain-3-hydroxyacyl-CoA dehydrogenase (EC 1.1.1.211). Genes: ENSMFAG00000039817.2 (A0A7N9IF77)
  a (3S)-3-hydroxyacyl-CoA = a (2E)-enoyl-CoA + H2O [RHEA:16105]
  a 4-saturated-(3S)-3-hydroxyacyl-CoA = a (3E)-enoyl-CoA + H2O [RHEA:20724]
  (3S)-hydroxyhexadecanoyl-CoA + NAD(+) = 3-oxohexadecanoyl-CoA + NADH + H(+) [RHEA:31159]
  (3S)-hydroxydecanoyl-CoA + NAD(+) = 3-oxodecanoyl-CoA + NADH + H(+) [RHEA:31187]
  (3S)-hydroxyhexadecanoyl-CoA = (2E)-hexadecenoyl-CoA + H2O [RHEA:31163]
  (3S)-hydroxyoctanoyl-CoA + NAD(+) = 3-oxooctanoyl-CoA + NADH + H(+) [RHEA:31195]
  (3S)-hydroxytetradecanoyl-CoA + NAD(+) = 3-oxotetradecanoyl-CoA + NADH + H(+) [RHEA:31167]
  (3S)-3-hydroxydodecanoyl-CoA + NAD(+) = 3-oxododecanoyl-CoA + NADH + H(+) [RHEA:31179]
  (3S)-hydroxyoctanoyl-CoA = (2E)-octenoyl-CoA + H2O [RHEA:31199]
  (3S)-3-hydroxydodecanoyl-CoA = (2E)-dodecenoyl-CoA + H2O [RHEA:31075]
  a long-chain (3S)-3-hydroxy fatty acyl-CoA + NAD(+) = a long-chain 3-oxo-fatty acyl-CoA + NADH + H(+) [RHEA:52656]
  1'-[1,2-di-(9Z,12Z-octadecadienoyl)-sn-glycero-3-phospho]-3'-[1-(9Z,12Z-octadecadienoyl)-sn-glycero-3-phospho]-glycerol + (9Z,12Z)-octadecadienoyl-CoA = 1',3'-bis-[1,2-di-(9Z,12Z-octadecadienoyl)-sn-glycero-3-phospho]-glycerol + CoA [RHEA:43672]
  1'-[1,2-di-(9Z,12Z-octadecadienoyl)-sn-glycero-3-phospho]-3'-[1-(9Z,12Z-octadecadienoyl)-sn-glycero-3-phospho]-glycerol + (9Z)-octadecenoyl-CoA = 1'-[1,2-di-(9Z,12Z-octadecadienoyl)-sn-glycero-3-phospho]-3'-[1-(9Z,12Z-octadecadienoyl)-2-(9Z-octadecenoyl)-sn-glycero-3-phospho]-glycerol + CoA [RHEA:43676]
  1'-[1,2-di-(9Z,12Z-octadecadienoyl)-sn-glycero-3-phospho]-3'-[1-(9Z,12Z-octadecadienoyl)-sn-glycero-3-phospho]-glycerol + hexadecanoyl-CoA = 1'-[1,2-di-(9Z,12Z-octadecadienoyl)-sn-glycero-3-phospho]-3'-[1-(9Z,12Z-octadecadienoyl)-2-hexadecanoyl-sn-glycero-3-phospho]-glycerol + CoA [RHEA:43680]
Member: enoyl-CoA hydratase (EC 4.2.1.17); long-chain-3-hydroxyacyl-CoA dehydrogenase (EC 1.1.1.211). Genes: ENSMFAG00000039817.2 (A0A7N9CWG1)
  a (3S)-3-hydroxyacyl-CoA = a (2E)-enoyl-CoA + H2O [RHEA:16105]
  a 4-saturated-(3S)-3-hydroxyacyl-CoA = a (3E)-enoyl-CoA + H2O [RHEA:20724]
  (3S)-hydroxyhexadecanoyl-CoA + NAD(+) = 3-oxohexadecanoyl-CoA + NADH + H(+) [RHEA:31159]
  (3S)-hydroxydecanoyl-CoA + NAD(+) = 3-oxodecanoyl-CoA + NADH + H(+) [RHEA:31187]
  (3S)-hydroxyoctanoyl-CoA + NAD(+) = 3-oxooctanoyl-CoA + NADH + H(+) [RHEA:31195]
  (3S)-hydroxyhexadecanoyl-CoA = (2E)-hexadecenoyl-CoA + H2O [RHEA:31163]
  (3S)-3-hydroxydodecanoyl-CoA = (2E)-dodecenoyl-CoA + H2O [RHEA:31075]
  (3S)-3-hydroxydodecanoyl-CoA + NAD(+) = 3-oxododecanoyl-CoA + NADH + H(+) [RHEA:31179]
  (3S)-hydroxytetradecanoyl-CoA + NAD(+) = 3-oxotetradecanoyl-CoA + NADH + H(+) [RHEA:31167]
  (3S)-hydroxyoctanoyl-CoA = (2E)-octenoyl-CoA + H2O [RHEA:31199]
  1'-[1,2-di-(9Z,12Z-octadecadienoyl)-sn-glycero-3-phospho]-3'-[1-(9Z,12Z-octadecadienoyl)-sn-glycero-3-phospho]-glycerol + (9Z)-octadecenoyl-CoA = 1'-[1,2-di-(9Z,12Z-octadecadienoyl)-sn-glycero-3-phospho]-3'-[1-(9Z,12Z-octadecadienoyl)-2-(9Z-octadecenoyl)-sn-glycero-3-phospho]-glycerol + CoA [RHEA:43676]
  a long-chain (3S)-3-hydroxy fatty acyl-CoA + NAD(+) = a long-chain 3-oxo-fatty acyl-CoA + NADH + H(+) [RHEA:52656]
  1'-[1,2-di-(9Z,12Z-octadecadienoyl)-sn-glycero-3-phospho]-3'-[1-(9Z,12Z-octadecadienoyl)-sn-glycero-3-phospho]-glycerol + hexadecanoyl-CoA = 1'-[1,2-di-(9Z,12Z-octadecadienoyl)-sn-glycero-3-phospho]-3'-[1-(9Z,12Z-octadecadienoyl)-2-hexadecanoyl-sn-glycero-3-phospho]-glycerol + CoA [RHEA:43680]
  1'-[1,2-di-(9Z,12Z-octadecadienoyl)-sn-glycero-3-phospho]-3'-[1-(9Z,12Z-octadecadienoyl)-sn-glycero-3-phospho]-glycerol + (9Z,12Z)-octadecadienoyl-CoA = 1',3'-bis-[1,2-di-(9Z,12Z-octadecadienoyl)-sn-glycero-3-phospho]-glycerol + CoA [RHEA:43672]
Member: enoyl-CoA hydratase (EC 4.2.1.17); long-chain-3-hydroxyacyl-CoA dehydrogenase (EC 1.1.1.211). Genes: ENSMFAG00000039817.2 (A0A7N9D7P0)
  a (3S)-3-hydroxyacyl-CoA = a (2E)-enoyl-CoA + H2O [RHEA:16105]
  a 4-saturated-(3S)-3-hydroxyacyl-CoA = a (3E)-enoyl-CoA + H2O [RHEA:20724]
  (3S)-hydroxyhexadecanoyl-CoA + NAD(+) = 3-oxohexadecanoyl-CoA + NADH + H(+) [RHEA:31159]
  (3S)-hydroxydecanoyl-CoA + NAD(+) = 3-oxodecanoyl-CoA + NADH + H(+) [RHEA:31187]
  (3S)-hydroxyoctanoyl-CoA + NAD(+) = 3-oxooctanoyl-CoA + NADH + H(+) [RHEA:31195]
  (3S)-hydroxyhexadecanoyl-CoA = (2E)-hexadecenoyl-CoA + H2O [RHEA:31163]
  (3S)-3-hydroxydodecanoyl-CoA + NAD(+) = 3-oxododecanoyl-CoA + NADH + H(+) [RHEA:31179]
  (3S)-hydroxytetradecanoyl-CoA + NAD(+) = 3-oxotetradecanoyl-CoA + NADH + H(+) [RHEA:31167]
  (3S)-hydroxyoctanoyl-CoA = (2E)-octenoyl-CoA + H2O [RHEA:31199]
  (3S)-3-hydroxydodecanoyl-CoA = (2E)-dodecenoyl-CoA + H2O [RHEA:31075]
  1'-[1,2-di-(9Z,12Z-octadecadienoyl)-sn-glycero-3-phospho]-3'-[1-(9Z,12Z-octadecadienoyl)-sn-glycero-3-phospho]-glycerol + (9Z,12Z)-octadecadienoyl-CoA = 1',3'-bis-[1,2-di-(9Z,12Z-octadecadienoyl)-sn-glycero-3-phospho]-glycerol + CoA [RHEA:43672]
  1'-[1,2-di-(9Z,12Z-octadecadienoyl)-sn-glycero-3-phospho]-3'-[1-(9Z,12Z-octadecadienoyl)-sn-glycero-3-phospho]-glycerol + (9Z)-octadecenoyl-CoA = 1'-[1,2-di-(9Z,12Z-octadecadienoyl)-sn-glycero-3-phospho]-3'-[1-(9Z,12Z-octadecadienoyl)-2-(9Z-octadecenoyl)-sn-glycero-3-phospho]-glycerol + CoA [RHEA:43676]
  1'-[1,2-di-(9Z,12Z-octadecadienoyl)-sn-glycero-3-phospho]-3'-[1-(9Z,12Z-octadecadienoyl)-sn-glycero-3-phospho]-glycerol + hexadecanoyl-CoA = 1'-[1,2-di-(9Z,12Z-octadecadienoyl)-sn-glycero-3-phospho]-3'-[1-(9Z,12Z-octadecadienoyl)-2-hexadecanoyl-sn-glycero-3-phospho]-glycerol + CoA [RHEA:43680]
  a long-chain (3S)-3-hydroxy fatty acyl-CoA + NAD(+) = a long-chain 3-oxo-fatty acyl-CoA + NADH + H(+) [RHEA:52656]
Member: enoyl-CoA hydratase (EC 4.2.1.17); 3-hydroxyacyl-CoA dehydrogenase (EC 1.1.1.35); Delta(3)-Delta(2)-enoyl-CoA isomerase (EC 5.3.3.8). Genes: ENSMFAG00000064074.1 (A0A7N9IG17)
  a (3S)-3-hydroxyacyl-CoA = a (2E)-enoyl-CoA + H2O [RHEA:16105]
  a (3S)-3-hydroxyacyl-CoA + NAD(+) = a 3-oxoacyl-CoA + NADH + H(+) [RHEA:22432]
  a 4-saturated-(3S)-3-hydroxyacyl-CoA = a (3E)-enoyl-CoA + H2O [RHEA:20724]
  a (3E)-enoyl-CoA = a 4-saturated (2E)-enoyl-CoA [RHEA:45228]
  a (3Z)-enoyl-CoA = a 4-saturated (2E)-enoyl-CoA [RHEA:45900]
  (3S)-hydroxyhexadecanoyl-CoA + NAD(+) = 3-oxohexadecanoyl-CoA + NADH + H(+) [RHEA:31159]
  (3S)-hydroxyhexanoyl-CoA = (2E)-hexenoyl-CoA + H2O [RHEA:30547]
  (3S)-hydroxydecanoyl-CoA = (2E)-decenoyl-CoA + H2O [RHEA:31191]
  (3S)-hydroxydecanoyl-CoA + NAD(+) = 3-oxodecanoyl-CoA + NADH + H(+) [RHEA:31187]
  (3E)-decenoyl-CoA = (2E)-decenoyl-CoA [RHEA:45752]
  (3E)-hexenoyl-CoA = (2E)-hexenoyl-CoA [RHEA:45736]
  (3S)-hydroxyhexadecanoyl-CoA = (2E)-hexadecenoyl-CoA + H2O [RHEA:31163]
  (3Z)-hexenoyl-CoA = (2E)-hexenoyl-CoA [RHEA:45748]
  (3E,5Z)-octadienoyl-CoA = (2E,5Z)-octadienoyl-CoA [RHEA:49932]
  (3E,5Z)-tetradecadienoyl-CoA = (2E,5Z)-tetradecadienoyl-CoA [RHEA:47464]
  (2E)-hexadecenedioyl-CoA + H2O = (3S)-hydroxyhexadecanedioyl-CoA [RHEA:40259]
  (2S,3S)-3-hydroxy-2-methylbutanoyl-CoA = (2E)-2-methylbut-2-enoyl-CoA + H2O [RHEA:31119]
  (3S)-hydroxyhexadecanedioyl-CoA + NAD(+) = 3-oxohexadecanedioyl-CoA + NADH + H(+) [RHEA:40267]
Member: enoyl-CoA hydratase (EC 4.2.1.17); 3-hydroxyacyl-CoA dehydrogenase (EC 1.1.1.35); Delta(3)-Delta(2)-enoyl-CoA isomerase (EC 5.3.3.8). Genes: ENSMFAG00000064074.1 (A0A7N9DB70)
  a (3S)-3-hydroxyacyl-CoA = a (2E)-enoyl-CoA + H2O [RHEA:16105]
  a (3S)-3-hydroxyacyl-CoA + NAD(+) = a 3-oxoacyl-CoA + NADH + H(+) [RHEA:22432]
  a 4-saturated-(3S)-3-hydroxyacyl-CoA = a (3E)-enoyl-CoA + H2O [RHEA:20724]
  a (3E)-enoyl-CoA = a 4-saturated (2E)-enoyl-CoA [RHEA:45228]
  a (3Z)-enoyl-CoA = a 4-saturated (2E)-enoyl-CoA [RHEA:45900]
  (3S)-hydroxyhexadecanoyl-CoA + NAD(+) = 3-oxohexadecanoyl-CoA + NADH + H(+) [RHEA:31159]
  (3S)-hydroxyhexanoyl-CoA = (2E)-hexenoyl-CoA + H2O [RHEA:30547]
  (3S)-hydroxydecanoyl-CoA = (2E)-decenoyl-CoA + H2O [RHEA:31191]
  (3S)-hydroxydecanoyl-CoA + NAD(+) = 3-oxodecanoyl-CoA + NADH + H(+) [RHEA:31187]
  (3E)-decenoyl-CoA = (2E)-decenoyl-CoA [RHEA:45752]
  (3E)-hexenoyl-CoA = (2E)-hexenoyl-CoA [RHEA:45736]
  (3S)-hydroxyhexadecanoyl-CoA = (2E)-hexadecenoyl-CoA + H2O [RHEA:31163]
  (3E,5Z)-tetradecadienoyl-CoA = (2E,5Z)-tetradecadienoyl-CoA [RHEA:47464]
  (3E,5Z)-octadienoyl-CoA = (2E,5Z)-octadienoyl-CoA [RHEA:49932]
  (3Z)-hexenoyl-CoA = (2E)-hexenoyl-CoA [RHEA:45748]
  (2S,3S)-3-hydroxy-2-methylbutanoyl-CoA = (2E)-2-methylbut-2-enoyl-CoA + H2O [RHEA:31119]
  (2E)-hexadecenedioyl-CoA + H2O = (3S)-hydroxyhexadecanedioyl-CoA [RHEA:40259]
  (3S)-hydroxyhexadecanedioyl-CoA + NAD(+) = 3-oxohexadecanedioyl-CoA + NADH + H(+) [RHEA:40267]
Member: carnitine O-octanoyltransferase (EC 2.3.1.137). Genes: Q4R316, ENSMFAG00000036023.2 (A0A2K5UC14)
  octanoyl-CoA + (R)-carnitine = O-octanoyl-(R)-carnitine + CoA [RHEA:17177]
  4,8-dimethylnonanoyl-CoA + (R)-carnitine = O-4,8-dimethylnonanoyl-(R)-carnitine + CoA [RHEA:44860]
Member: enoyl-CoA hydratase 2 (EC 4.2.1.119); (3R)-hydroxyacyl-CoA dehydrogenase (EC 1.1.1.n12); 3alpha,7alpha,12alpha-trihydroxy-5beta-cholest-24-enoyl-CoA hydratase (EC 4.2.1.107). Genes: ENSMFAG00000039507.2 (A0A2K5X617)
  a (3R)-3-hydroxyacyl-CoA = a (2E)-enoyl-CoA + H2O [RHEA:26526]
  a (3R)-3-hydroxyacyl-CoA + NAD(+) = a 3-oxoacyl-CoA + NADH + H(+) [RHEA:32711]
  (3R)-hydroxyoctanoyl-CoA + NAD(+) = 3-oxooctanoyl-CoA + NADH + H(+) [RHEA:40191]
  (3R)-3-hydroxydecanoyl-CoA + NAD(+) = 3-oxodecanoyl-CoA + NADH + H(+) [RHEA:45832]
  (3R)-3-hydroxydecanoyl-CoA = (2E)-decenoyl-CoA + H2O [RHEA:45992]
  (24R,25R)-3alpha,7alpha,12alpha,24-tetrahydroxy-5beta-cholestan-26-oyl-CoA = (24E)-3alpha,7alpha,12alpha-trihydroxy-5beta-cholest-24-en-26-oyl-CoA + H2O [RHEA:18933]
  (24R,25R)-3alpha,7alpha,12alpha,24-tetrahydroxy-5beta-cholestan-26-oyl-CoA + NAD(+) = 3alpha,7alpha,12alpha-trihydroxy-24-oxo-5beta-cholestan-26-oyl-CoA + NADH + H(+) [RHEA:47088]
  (3R)-hydroxyhexadecanoyl-CoA + NAD(+) = 3-oxohexadecanoyl-CoA + NADH + H(+) [RHEA:40243]
  (3R)-hydroxyhexadecanoyl-CoA = (2E)-hexadecenoyl-CoA + H2O [RHEA:39159]
  (2E)-octenoyl-CoA + H2O = (3R)-hydroxyoctanoyl-CoA [RHEA:40187]
  (2E)-hexadecenedioyl-CoA + H2O = (3R)-hydroxyhexadecanedioyl-CoA [RHEA:40255]
  (3R)-hydroxyhexadecanedioyl-CoA + NAD(+) = 3-oxohexadecanedioyl-CoA + NADH + H(+) [RHEA:40263]
Member: enoyl-CoA hydratase 2 (EC 4.2.1.119); (3R)-hydroxyacyl-CoA dehydrogenase (EC 1.1.1.n12); 3alpha,7alpha,12alpha-trihydroxy-5beta-cholest-24-enoyl-CoA hydratase (EC 4.2.1.107). Genes: ENSMFAG00000039507.2 (A0A2K5X603)
  a (3R)-3-hydroxyacyl-CoA = a (2E)-enoyl-CoA + H2O [RHEA:26526]
  a (3R)-3-hydroxyacyl-CoA + NAD(+) = a 3-oxoacyl-CoA + NADH + H(+) [RHEA:32711]
  (2E)-hexadecenedioyl-CoA + H2O = (3R)-hydroxyhexadecanedioyl-CoA [RHEA:40255]
  (24R,25R)-3alpha,7alpha,12alpha,24-tetrahydroxy-5beta-cholestan-26-oyl-CoA = (24E)-3alpha,7alpha,12alpha-trihydroxy-5beta-cholest-24-en-26-oyl-CoA + H2O [RHEA:18933]
  (3R)-3-hydroxydecanoyl-CoA + NAD(+) = 3-oxodecanoyl-CoA + NADH + H(+) [RHEA:45832]
  (3R)-hydroxyoctanoyl-CoA + NAD(+) = 3-oxooctanoyl-CoA + NADH + H(+) [RHEA:40191]
  (3R)-hydroxyhexadecanoyl-CoA = (2E)-hexadecenoyl-CoA + H2O [RHEA:39159]
  (3R)-hydroxyhexadecanedioyl-CoA + NAD(+) = 3-oxohexadecanedioyl-CoA + NADH + H(+) [RHEA:40263]
  (24R,25R)-3alpha,7alpha,12alpha,24-tetrahydroxy-5beta-cholestan-26-oyl-CoA + NAD(+) = 3alpha,7alpha,12alpha-trihydroxy-24-oxo-5beta-cholestan-26-oyl-CoA + NADH + H(+) [RHEA:47088]
  (3R)-hydroxyhexadecanoyl-CoA + NAD(+) = 3-oxohexadecanoyl-CoA + NADH + H(+) [RHEA:40243]
  (3R)-3-hydroxydecanoyl-CoA = (2E)-decenoyl-CoA + H2O [RHEA:45992]
  (2E)-octenoyl-CoA + H2O = (3R)-hydroxyoctanoyl-CoA [RHEA:40187]
Member: enoyl-CoA hydratase 2 (EC 4.2.1.119); (3R)-hydroxyacyl-CoA dehydrogenase (EC 1.1.1.n12); 3alpha,7alpha,12alpha-trihydroxy-5beta-cholest-24-enoyl-CoA hydratase (EC 4.2.1.107). Genes: ENSMFAG00000039507.2 (A0A2K5X6D4)
  a (3R)-3-hydroxyacyl-CoA = a (2E)-enoyl-CoA + H2O [RHEA:26526]
  a (3R)-3-hydroxyacyl-CoA + NAD(+) = a 3-oxoacyl-CoA + NADH + H(+) [RHEA:32711]
  (3R)-3-hydroxydecanoyl-CoA + NAD(+) = 3-oxodecanoyl-CoA + NADH + H(+) [RHEA:45832]
  (3R)-hydroxyoctanoyl-CoA + NAD(+) = 3-oxooctanoyl-CoA + NADH + H(+) [RHEA:40191]
  (3R)-hydroxyhexadecanedioyl-CoA + NAD(+) = 3-oxohexadecanedioyl-CoA + NADH + H(+) [RHEA:40263]
  (3R)-3-hydroxydecanoyl-CoA = (2E)-decenoyl-CoA + H2O [RHEA:45992]
  (3R)-hydroxyhexadecanoyl-CoA + NAD(+) = 3-oxohexadecanoyl-CoA + NADH + H(+) [RHEA:40243]
  (24R,25R)-3alpha,7alpha,12alpha,24-tetrahydroxy-5beta-cholestan-26-oyl-CoA = (24E)-3alpha,7alpha,12alpha-trihydroxy-5beta-cholest-24-en-26-oyl-CoA + H2O [RHEA:18933]
  (24R,25R)-3alpha,7alpha,12alpha,24-tetrahydroxy-5beta-cholestan-26-oyl-CoA + NAD(+) = 3alpha,7alpha,12alpha-trihydroxy-24-oxo-5beta-cholestan-26-oyl-CoA + NADH + H(+) [RHEA:47088]
  (3R)-hydroxyhexadecanoyl-CoA = (2E)-hexadecenoyl-CoA + H2O [RHEA:39159]
  (2E)-octenoyl-CoA + H2O = (3R)-hydroxyoctanoyl-CoA [RHEA:40187]
  (2E)-hexadecenedioyl-CoA + H2O = (3R)-hydroxyhexadecanedioyl-CoA [RHEA:40255]
Member: enoyl-CoA hydratase 2 (EC 4.2.1.119); (3R)-hydroxyacyl-CoA dehydrogenase (EC 1.1.1.n12); 3alpha,7alpha,12alpha-trihydroxy-5beta-cholest-24-enoyl-CoA hydratase (EC 4.2.1.107). Genes: ENSMFAG00000039507.2 (A0A2K5X636)
  a (3R)-3-hydroxyacyl-CoA = a (2E)-enoyl-CoA + H2O [RHEA:26526]
  a (3R)-3-hydroxyacyl-CoA + NAD(+) = a 3-oxoacyl-CoA + NADH + H(+) [RHEA:32711]
  (3R)-3-hydroxydecanoyl-CoA = (2E)-decenoyl-CoA + H2O [RHEA:45992]
  (3R)-hydroxyhexadecanoyl-CoA = (2E)-hexadecenoyl-CoA + H2O [RHEA:39159]
  (2E)-octenoyl-CoA + H2O = (3R)-hydroxyoctanoyl-CoA [RHEA:40187]
  (24R,25R)-3alpha,7alpha,12alpha,24-tetrahydroxy-5beta-cholestan-26-oyl-CoA = (24E)-3alpha,7alpha,12alpha-trihydroxy-5beta-cholest-24-en-26-oyl-CoA + H2O [RHEA:18933]
  (3R)-hydroxyhexadecanoyl-CoA + NAD(+) = 3-oxohexadecanoyl-CoA + NADH + H(+) [RHEA:40243]
  (3R)-3-hydroxydecanoyl-CoA + NAD(+) = 3-oxodecanoyl-CoA + NADH + H(+) [RHEA:45832]
  (24R,25R)-3alpha,7alpha,12alpha,24-tetrahydroxy-5beta-cholestan-26-oyl-CoA + NAD(+) = 3alpha,7alpha,12alpha-trihydroxy-24-oxo-5beta-cholestan-26-oyl-CoA + NADH + H(+) [RHEA:47088]
  (3R)-hydroxyoctanoyl-CoA + NAD(+) = 3-oxooctanoyl-CoA + NADH + H(+) [RHEA:40191]
  (3R)-hydroxyhexadecanedioyl-CoA + NAD(+) = 3-oxohexadecanedioyl-CoA + NADH + H(+) [RHEA:40263]
  (2E)-hexadecenedioyl-CoA + H2O = (3R)-hydroxyhexadecanedioyl-CoA [RHEA:40255]
Member. Genes: ENSMFAG00000002439.2 (A0A2K5TZU8)
  4,8-dimethylnonanoyl-CoA + (R)-carnitine = O-4,8-dimethylnonanoyl-(R)-carnitine + CoA [RHEA:44860]
Member. Genes: ENSMFAG00000043091.2 (A0A2K5VDI1)
  (3E,5Z)-octadienoyl-CoA = (2E,4E)-octadienoyl-CoA [RHEA:45244]
  (3E,5Z,8Z,11Z,14Z)-eicosapentaenoyl-CoA = (2E,4E,8Z,11Z,14Z)-eicosapentaenoyl-CoA [RHEA:45224]
Other members. Genes: ENSMFAG00000039271.2 (A0A2K5X2P5)
